Clusters of the STRING functional association network
Organism: Brachypodium distachyon

Mixed, incl. HNH nucleases, and Xyloglucan fucosyltransferase: LOC100846246, LOC100826716, A0A2K2D5L8, I1H2M6_BRADI, I1H5B5_BRADI, I1H982_BRADI, I1H994_BRADI, I1HF40_BRADI, I1I1P2_BRADI, I1I3Q8_BRADI, I1IA08_BRADI, I1IIN2_BRADI, I1J358_BRADI
HNH nucleases, and Xyloglucan fucosyltransferase: LOC100826716, A0A2K2D5L8, I1H5B5_BRADI, I1H982_BRADI, I1H994_BRADI, I1I3Q8_BRADI
Mixed, incl. Heteropolysaccharide binding, and poly(U) RNA binding: I1H2M6_BRADI, I1HF40_BRADI, I1IA08_BRADI, I1IIN2_BRADI, I1J358_BRADI
Mixed, incl. SBP domain, and B3 domain-containing transcription factor LEC2-like: A0A0Q3EBV4, LOC100843099, LOC100839923, LOC100824494, A0A0Q3GYM3, A0A0Q3GYX1, A0A0Q3GZW7, LOC100826815, A0A0Q3H339, LOC100826461, LOC100845104, LOC100843757, LOC104581291, LOC100842921, LOC100835916, LOC100839468, A0A2K2CHW2, A0A2K2CML7, LOC100829401, A0A2K2D3P4, A0A2K2D4W5, LOC100837474, I1GTQ2_BRADI, I1GU26_BRADI, I1GU51_BRADI, I1GVD8_BRADI, I1GVE0_BRADI, I1GXJ9_BRADI, I1HA08_BRADI, I1HBQ7_BRADI, I1HCH3_BRADI, I1HIV4_BRADI, I1HJK1_BRADI, I1HKM4_BRADI, I1HKY3_BRADI, I1HQW8_BRADI, I1HUP5_BRADI, I1HY16_BRADI, I1I079_BRADI, I1I0A2_BRADI, I1I2S3_BRADI, I1I5Q7_BRADI, I1IEA4_BRADI, I1IIC0_BRADI, I1IPA5_BRADI, I1IR97_BRADI, I1IU87_BRADI, I1J2U9_BRADI, I1J324_BRADI, I1J3E7_BRADI
Mixed, incl. CUE domain, and Uncharacterised conserved protein UCP030333, DNA/RNA-binding Alba-related: LOC100839923, A0A0Q3GYM3, A0A0Q3GYX1, A0A0Q3GZW7, A0A0Q3H339, LOC100835916, A0A2K2CHW2, A0A2K2CML7, A0A2K2D4W5, LOC100837474, I1GTQ2_BRADI, I1GU26_BRADI, I1GU51_BRADI, I1GVD8_BRADI, I1GVE0_BRADI, I1GXJ9_BRADI, I1HBQ7_BRADI, I1HCH3_BRADI, I1HIV4_BRADI, I1HJK1_BRADI, I1HKM4_BRADI, I1HKY3_BRADI, I1HY16_BRADI, I1I0A2_BRADI, I1I2S3_BRADI, I1I5Q7_BRADI, I1IIC0_BRADI, I1J3E7_BRADI
Mixed, incl. CUE domain, and Sphingomyelin synthase-like: A0A0Q3GYM3, I1GU51_BRADI, I1GVE0_BRADI, I1HCH3_BRADI, I1HIV4_BRADI, I1HKM4_BRADI, I1HKY3_BRADI, I1HY16_BRADI, I1I5Q7_BRADI, I1IIC0_BRADI, I1J3E7_BRADI
Mixed, incl. CUE domain, and Stem-specific protein TSJT1-like: A0A0Q3GYM3, I1GVE0_BRADI, I1HKM4_BRADI, I1I5Q7_BRADI, I1J3E7_BRADI
Mixed, incl. Regulation of vegetative phase change, and CUE domain: I1GU51_BRADI, I1HCH3_BRADI, I1HIV4_BRADI, I1HKY3_BRADI, I1HY16_BRADI
Mixed, incl. CUE domain, and Hydrogen peroxide biosynthetic process: LOC100839923, A0A0Q3GYX1, A0A0Q3GZW7, A0A0Q3H339, A0A2K2CML7, LOC100837474, I1GVD8_BRADI, I1HJK1_BRADI, I1I0A2_BRADI, I1I2S3_BRADI
Mixed, incl. Granum assembly, and ACT domain: A0A0Q3GYX1, A0A0Q3GZW7, A0A0Q3H339, LOC100837474, I1I0A2_BRADI
Mixed, incl. SBP domain, and B3 domain-containing transcription factor LEC2-like: A0A0Q3EBV4, LOC100843099, LOC100824494, LOC100826815, LOC100826461, LOC100845104, LOC100843757, LOC104581291, LOC100842921, LOC100839468, LOC100829401, A0A2K2D3P4, I1HA08_BRADI, I1HQW8_BRADI, I1HUP5_BRADI, I1I079_BRADI, I1IEA4_BRADI, I1IPA5_BRADI, I1IR97_BRADI, I1IU87_BRADI, I1J2U9_BRADI, I1J324_BRADI
SBP domain, and B3 domain-containing transcription factor LEC2-like: A0A0Q3EBV4, LOC100826815, LOC100826461, LOC100843757, LOC104581291, LOC100829401, A0A2K2D3P4, I1HQW8_BRADI, I1HUP5_BRADI, I1I079_BRADI, I1IPA5_BRADI, I1IR97_BRADI, I1IU87_BRADI, I1J2U9_BRADI, I1J324_BRADI
B3 domain-containing transcription factor LEC2-like, and SBP domain: LOC100826815, LOC100843757, A0A2K2D3P4, I1HQW8_BRADI, I1I079_BRADI, I1IU87_BRADI, I1J2U9_BRADI
Mixed, incl. Regulation of leaf formation, and PDDEXK-like family of unknown function: A0A0Q3EBV4, LOC104581291, LOC100829401, I1IPA5_BRADI, I1IR97_BRADI, I1J324_BRADI
FKBP-type peptidyl-prolyl cis-trans isomerase, and Cyclophilin-like domain superfamily: LOC100837042, A0A0Q3F216, LOC100838017, A0A0Q3IZW5, A0A0Q3KYC8, LOC100822851, A0A0Q3NSR7, LOC100826498, A0A2K2D2L3, A0A2K2D5M7, A0A2K2DPA6, A0A2K2DU19, I1GL40_BRADI, I1GMJ2_BRADI, I1GNV9_BRADI, I1GP49_BRADI, I1GRG6_BRADI, I1GTD6_BRADI, I1GVV4_BRADI, I1HAR0_BRADI, I1HB99_BRADI, I1HBH9_BRADI, I1HEN6_BRADI, I1HKC2_BRADI, I1HTB1_BRADI, I1HUJ4_BRADI, I1HYF7_BRADI, I1I2M8_BRADI, I1I6Q4_BRADI, I1I9R9_BRADI, I1IC12_BRADI, I1IRI2_BRADI, I1IVJ1_BRADI, I1IY26_BRADI
Mixed, incl. Glycosyltransferase BC10-like, and Domain of unknown function DUF4094: LOC100832462, LOC100839419, A0A0Q3FT16, A0A0Q3GN68, A0A0Q3GUN2, A0A0Q3H2N7, A0A0Q3HCX8, LOC104584106, LOC100841428, A0A0Q3MDX0, A0A0Q3R3M3, A0A2K2CF80, LOC100837984, LOC100842322, I1GNP2_BRADI, I1GNP5_BRADI, I1GPL7_BRADI, I1GQL6_BRADI, I1GUK7_BRADI, I1GW64_BRADI, I1H516_BRADI, I1H6S0_BRADI, I1HCH1_BRADI, I1HDL2_BRADI, I1HL13_BRADI, I1HL66_BRADI, I1HLC4_BRADI, I1HLD4_BRADI, I1HTW9_BRADI, I1HWW6_BRADI, I1HXJ9_BRADI, I1I0E4_BRADI, I1I5Z0_BRADI, I1I7C7_BRADI, I1I961_BRADI, I1IDG0_BRADI, I1IG48_BRADI, I1IKB3_BRADI, I1IQN1_BRADI, I1ITE2_BRADI, I1IUS1_BRADI
Mixed, incl. Glycosyltransferase BC10-like, and Domain of unknown function DUF4094: LOC100832462, A0A0Q3FT16, A0A0Q3GN68, A0A0Q3GUN2, A0A0Q3H2N7, A0A0Q3HCX8, LOC104584106, A0A0Q3MDX0, A0A0Q3R3M3, A0A2K2CF80, LOC100837984, LOC100842322, I1GNP2_BRADI, I1GNP5_BRADI, I1GQL6_BRADI, I1GUK7_BRADI, I1GW64_BRADI, I1H516_BRADI, I1H6S0_BRADI, I1HCH1_BRADI, I1HDL2_BRADI, I1HL66_BRADI, I1HLC4_BRADI, I1HTW9_BRADI, I1HWW6_BRADI, I1HXJ9_BRADI, I1I0E4_BRADI, I1I5Z0_BRADI, I1I7C7_BRADI, I1I961_BRADI, I1IG48_BRADI, I1IKB3_BRADI, I1IQN1_BRADI, I1ITE2_BRADI, I1IUS1_BRADI
Mixed, incl. Glycosyltransferase BC10-like, and Domain of unknown function DUF4094: LOC100832462, A0A0Q3FT16, A0A0Q3GN68, A0A0Q3H2N7, A0A0Q3HCX8, LOC104584106, A0A0Q3MDX0, A0A0Q3R3M3, A0A2K2CF80, LOC100837984, LOC100842322, I1GNP2_BRADI, I1GQL6_BRADI, I1GUK7_BRADI, I1GW64_BRADI, I1H516_BRADI, I1H6S0_BRADI, I1HCH1_BRADI, I1HDL2_BRADI, I1HTW9_BRADI, I1HWW6_BRADI, I1HXJ9_BRADI, I1I5Z0_BRADI, I1I7C7_BRADI, I1I961_BRADI, I1IG48_BRADI, I1IKB3_BRADI, I1IQN1_BRADI, I1ITE2_BRADI, I1IUS1_BRADI
Mixed, incl. Glycosyltransferase BC10-like, and Domain of unknown function DUF4094: A0A0Q3GN68, A0A0Q3H2N7, A0A0Q3HCX8, LOC104584106, A0A0Q3MDX0, A0A0Q3R3M3, A0A2K2CF80, LOC100837984, I1GNP2_BRADI, I1GQL6_BRADI, I1GW64_BRADI, I1H516_BRADI, I1H6S0_BRADI, I1HDL2_BRADI, I1HTW9_BRADI, I1HWW6_BRADI, I1HXJ9_BRADI, I1I7C7_BRADI, I1I961_BRADI, I1IG48_BRADI, I1IKB3_BRADI, I1IQN1_BRADI, I1ITE2_BRADI, I1IUS1_BRADI
Mixed, incl. Glycosyltransferase-like KOBITO 1, and Glycosyltransferase BC10-like: A0A0Q3GN68, A0A0Q3HCX8, A0A2K2CF80, LOC100837984, I1GNP2_BRADI, I1H6S0_BRADI, I1HDL2_BRADI, I1HWW6_BRADI, I1I961_BRADI, I1IKB3_BRADI
Mixed, incl. Serine/threonine-protein kinase BSK, and Basic helix-loop-helix (bHLH) transcription factors ALC-like, plant: A0A0Q3HCX8, A0A2K2CF80, I1H6S0_BRADI, I1HWW6_BRADI, I1IKB3_BRADI
Mixed, incl. FKBP-type peptidyl-prolyl cis-trans isomerase, and Zinc finger, NF-X1-type: A0A0Q3F216, A0A0Q3IZW5, A0A0Q3KYC8, LOC100822851, A0A0Q3NSR7, LOC100826498, A0A2K2D2L3, A0A2K2D5M7, A0A2K2DPA6, A0A2K2DU19, I1GL40_BRADI, I1GMJ2_BRADI, I1GP49_BRADI, I1GRG6_BRADI, I1GTD6_BRADI, I1GVV4_BRADI, I1HB99_BRADI, I1HEN6_BRADI, I1HTB1_BRADI, I1HUJ4_BRADI, I1HYF7_BRADI, I1I2M8_BRADI, I1I6Q4_BRADI, I1I9R9_BRADI, I1IC12_BRADI, I1IRI2_BRADI, I1IVJ1_BRADI
Mixed, incl. Domain of unknown function DUF4094, and PTBPH1/PTBPH2, RNA recognition motif 3: A0A0Q3H2N7, LOC104584106, A0A0Q3MDX0, A0A0Q3R3M3, I1GW64_BRADI, I1H516_BRADI, I1HTW9_BRADI, I1HXJ9_BRADI, I1I7C7_BRADI, I1IQN1_BRADI, I1ITE2_BRADI, I1IUS1_BRADI
Mixed, incl. PTBPH1/PTBPH2, RNA recognition motif 3, and Complex1_LYR-like: A0A0Q3H2N7, A0A0Q3MDX0, I1GW64_BRADI, I1I7C7_BRADI, I1ITE2_BRADI, I1IUS1_BRADI
FKBP-type peptidyl-prolyl cis-trans isomerase, and Zinc finger, NF-X1-type: A0A0Q3IZW5, A0A0Q3KYC8, LOC100822851, A0A2K2D2L3, A0A2K2D5M7, A0A2K2DPA6, I1GVV4_BRADI, I1HTB1_BRADI, I1HYF7_BRADI, I1I6Q4_BRADI, I1I9R9_BRADI, I1IVJ1_BRADI
FKBP-type peptidyl-prolyl cis-trans isomerase: A0A0Q3IZW5, A0A0Q3KYC8, A0A2K2D2L3, I1GVV4_BRADI, I1HYF7_BRADI, I1I6Q4_BRADI
Mixed, incl. Domain of unknown function DUF1664, and Uncharacterised conserved protein UCP030333, DNA/RNA-binding Alba-related: A0A0Q3GUN2, I1GNP5_BRADI, I1HL66_BRADI, I1HLC4_BRADI, I1I0E4_BRADI
Development/cell death domain, and CLASP N terminal: A0A0Q3FU83, I1I8Z0_BRADI, I1IFA9_BRADI, I1ILG5_BRADI, I1IYZ5_BRADI
Mixed, incl. Protein O-linked glycosylation, and Glycosyltransferase family 29 (sialyltransferase): LOC100835783, LOC100822534, LOC100830581, LOC100845134, A0A2K2CWY1, LOC100844468, I1H0I7_BRADI, I1H6X4_BRADI, I1H742_BRADI, I1HHP4_BRADI, I1HWF4_BRADI, I1I0Q2_BRADI, I1I6N7_BRADI, I1IAR0_BRADI, I1IG08_BRADI, I1IGF7_BRADI
Protein O-linked glycosylation, and Domain of unknown function DUF4094: LOC100822534, LOC100845134, A0A2K2CWY1, I1H6X4_BRADI, I1HHP4_BRADI, I1I0Q2_BRADI, I1I6N7_BRADI, I1IAR0_BRADI, I1IG08_BRADI, I1IGF7_BRADI
Mixed, incl. Glycosyltransferase family 29 (sialyltransferase), and Galactoside-binding lectin: LOC100822534, LOC100845134, A0A2K2CWY1, I1H6X4_BRADI, I1HHP4_BRADI
B-Box-type zinc finger, and NADH-ubiquinone reductase complex 1 MLRQ subunit: LOC100823840, LOC100828160, LOC104582577, LOC100823423, A0A2K2CHH3, A0A2K2CTF7, I1GRC9_BRADI, I1GV00_BRADI, I1GWZ6_BRADI, I1GZC2_BRADI, I1H110_BRADI, I1H241_BRADI, I1H293_BRADI, I1H296_BRADI, I1H447_BRADI, I1HD34_BRADI, I1HKZ1_BRADI, I1HXU4_BRADI, I1HXW2_BRADI, I1HXX0_BRADI, I1I4C8_BRADI, I1IB31_BRADI, I1IBD6_BRADI, I1IC25_BRADI, I1IS39_BRADI, I1ITL5_BRADI, I1IVI2_BRADI, I1IZ62_BRADI
B-Box-type zinc finger, and NADH-ubiquinone reductase complex 1 MLRQ subunit: LOC100823840, LOC100823423, A0A2K2CHH3, I1GV00_BRADI, I1GWZ6_BRADI, I1GZC2_BRADI, I1H241_BRADI, I1H293_BRADI, I1H296_BRADI, I1H447_BRADI, I1HXW2_BRADI, I1HXX0_BRADI, I1I4C8_BRADI, I1IBD6_BRADI, I1IC25_BRADI, I1IS39_BRADI, I1ITL5_BRADI, I1IVI2_BRADI, I1IZ62_BRADI
Mixed, incl. NADH-ubiquinone reductase complex 1 MLRQ subunit, and Polysome binding: A0A2K2CHH3, I1GV00_BRADI, I1GZC2_BRADI, I1H293_BRADI, I1H296_BRADI, I1H447_BRADI, I1HXX0_BRADI, I1I4C8_BRADI, I1IC25_BRADI, I1ITL5_BRADI, I1IVI2_BRADI
Polysome binding, and NADH-ubiquinone reductase complex 1 MLRQ subunit: A0A2K2CHH3, I1H296_BRADI, I1H447_BRADI, I1HXX0_BRADI, I1I4C8_BRADI
B-Box-type zinc finger: LOC100823423, I1GWZ6_BRADI, I1H241_BRADI, I1IBD6_BRADI, I1IS39_BRADI, I1IZ62_BRADI
Sigma factor, and B-Box-type zinc finger: LOC104582577, A0A2K2CTF7, I1H110_BRADI, I1HD34_BRADI, I1IB31_BRADI
Zinc finger, NF-X1-type, and Nucleoplasmin-like domain: LOC100822851, A0A2K2D5M7, A0A2K2DPA6, I1HTB1_BRADI, I1IVJ1_BRADI
Mixed, incl. Phosphoglycerate dehydrogenase activity, and Transcription factor RADIALIS-like: LOC100834614, LOC100836454, A0A0Q3MEB4, LOC100833559, A0A2K2CUC8, C3SAE0_BRADI, I1GMS4_BRADI, I1GNB7_BRADI, I1H0B0_BRADI, I1H0B5_BRADI, I1H7S1_BRADI, I1HE38_BRADI, I1HM86_BRADI, I1HPY6_BRADI, I1HQ42_BRADI, I1HQ43_BRADI, I1HSZ1_BRADI, I1HVP0_BRADI, I1I5A0_BRADI, I1IFX1_BRADI, I1J230_BRADI
Mixed, incl. Transcription factor RADIALIS-like, and Domain of unknown function DUF4050: LOC100834614, A0A0Q3MEB4, A0A2K2CUC8, I1H0B0_BRADI, I1H0B5_BRADI, I1H7S1_BRADI, I1HM86_BRADI, I1HQ42_BRADI, I1HQ43_BRADI, I1HSZ1_BRADI, I1I5A0_BRADI, I1IFX1_BRADI
